Organism: Bifidobacterium choerinum. Proteins placed by automatic annotation (unreviewed entries).

Sub-pathway: GMP from XMP (L-Gln route)
Step 1 of 1: GMP synthase (glutamine-hydrolyzing) (EC 6.3.5.2). Genes: guaA (BCHO_0732, A0A087AEW4)
  XMP + L-glutamine + ATP + H2O = GMP + L-glutamate + AMP + diphosphate + 2 H(+) [RHEA:11680]

Pathway: GMP biosynthesis (purine metabolism) in Bifidobacterium choerinum.
